# Sulfur relay system - Shewanella oneidensis
KEGG pathway son04122
Organism: Shewanella oneidensis (Prokaryotes > Bacteria > other Gammaproteobacteria > Shewanella)
Genes are placed on KEGG's reference pathway by orthology. The organism may not use every step.
Class: Genetic Information Processing > Folding, sorting and degradation

[Interactions and regulation (reference wiring, genes placed by orthology)]
  iscS activates sseA.
  iscS activates tusA/SO_2868 [tusA].
  tusA/SO_2868 [tusA] activates tusD.
  tusD activates tusC and tusE.
  tusE activates trmU by binding.
  moaD binds moeB.
  moaD activates moaE.
  iscS activates moeB.
  tusB activates tusC.
  iscS activates thiI.
  thiI binds thiF.
  thiS activates thiF.

[Genes]
  iscS (SO_2264): cysteine desulfurase IscS [K04487; EC 2.8.1.7]
  sseA (SO_1261): mercaptopyruvate sulfurtransferase SseA [K01011; EC 2.8.1.1, 2.8.1.2]
  tusA (SO_0019): tRNA 2-thiouridine synthesizing protein TusA [K04085; EC 2.8.1.-]
  SO_2868: SirA-like protein [K04085; EC 2.8.1.-]
  tusB (SO_2378): tRNA 2-thiouridine synthesizing protein B subunit TusB [K07237]
  tusC (SO_2377): tRNA 2-thiouridine synthesizing protein C subunit TusC [K07236]
  tusD (SO_2376): tRNA 2-thiouridine synthesizing protein D subunit TusD [K07235; EC 2.8.1.-]
  tusE (SO_2379): tRNA 2-thiouridine synthesizing protein sulfur mediator TusE [K11179; EC 2.8.1.-]
  trmU (SO_2633): tRNA (5-methylaminomethyl-2-thiouridylate)-methyltransferase TrmU [K00566; EC 2.8.1.13]
  moaE (SO_4449): molybdenum cofactor biosynthesis protein E MoaE [K03635; EC 2.8.1.12]
  moaA (SO_4452): molybdenum cofactor biosynthesis protein A MoaA [K03639; EC 4.1.99.22]
  moaA (SO_4724): tungsten cofactor biosynthesis protein MoaA [K03639; EC 4.1.99.22]
  moaD (SO_4450): molybdenum cofactor biosynthesis protein D MoaD [K03636]
  moeB (SO_0137): molybdopterin/tungstopterin synthase sulfurylase MoeB [K21029; EC 2.7.7.80]
  moaC (SO_4451): molybdenum cofactor biosynthesis protein C MoaC [K03637; EC 4.6.1.17]
  mogA (SO_0065): molybdenum cofactor biosynthesis protein MogA [K03831; EC 2.7.7.75]
  thiI (SO_1531): thiazole biosynthesis/tRNA modification proteinThiI [K03151; EC 2.8.1.4]
  thiS (SO_2442): sulphur carrier protein ThiS [K03154]
  thiF (SO_2443): adenylyltransferase ThiF [K03148; EC 2.7.7.73]
